Folate biosynthesis in Xylella fastidiosa 9a5c

Genome GCF_000006725.1 (Gammaproteobacteria); 8 of 9 orthologous groups present.

- FolE, GTP cyclohydrolase I (COG0302; EC 3.5.4.16): XF_RS08590 (WP_031336534.1, 203 aa)
  GTP + H2O = 7,8-dihydroneopterin 3'-triphosphate + formate + H(+)
- FolE2, GTP cyclohydrolase II (COG1469; EC 3.5.4.16): XF_RS09105 (WP_031336508.1, 298 aa)
  GTP + H2O = 7,8-dihydroneopterin 3'-triphosphate + formate + H(+)
- PhoA, Alkaline phosphatase (COG1785; EC 3.1.3.1): XF_RS02735 (WP_195780007.1, 576 aa)
  a phosphate monoester + H2O = an alcohol + phosphate
- FolB, Dihydroneopterin aldolase (COG1539; EC 4.1.2.25): XF_RS01810 (WP_010892965.1, 120 aa)
  7,8-dihydroneopterin = 6-hydroxymethyl-7,8-dihydropterin + glycolaldehyde
- FolK, 7,8-dihydro-6-hydroxymethylpterin-pyrophosphokinase (COG0801; EC 2.7.6.3): XF_RS00965 (WP_010892769.1, 172 aa), XF_RS06135 (WP_031336778.1, 171 aa)
  6-hydroxymethyl-7,8-dihydropterin + ATP = (7,8-dihydropterin-6-yl)methyl diphosphate + AMP + H(+)
- FolP, Dihydropteroate synthase (COG0294; EC 2.5.1.15): XF_RS00375 (WP_010892638.1, 298 aa)
  (7,8-dihydropterin-6-yl)methyl diphosphate + 4-aminobenzoate = 7,8-dihydropteroate + diphosphate
- FolC, Folylpolyglutamate synthase/Dihydrofolate synthase (COG0285; EC 6.3.2.12;EC 6.3.2.17): XF_RS08435 (WP_031337770.1, 432 aa)
  7,8-dihydropteroate + L-glutamate + ATP = 7,8-dihydrofolate + ADP + phosphate + H(+); (6S)-5,6,7,8-tetrahydrofolyl-(gamma-L-Glu)(n) + L-glutamate + ATP = (6S)-5,6,7,8-tetrahydrofolyl-(gamma-L-Glu)(n+1) + ADP + phosphate + H(+)
- FolA, Dihydrofolate reductase (COG0262; EC 1.5.1.3): XF_RS10115 (WP_031336403.1, 166 aa)
  (6S)-5,6,7,8-tetrahydrofolate + NADP(+) = 7,8-dihydrofolate + NADPH + H(+)
Not found in this genome: NIF3 (COG0327)
